# Valine, leucine and isoleucine degradation - Caloenas nicobarica (Nicobar pigeon)
KEGG pathway cnic00280
Organism: Caloenas nicobarica (Nicobar pigeon) (Eukaryotes > Animals > Birds > other Neoaves)
Derived from the reference map by orthology, which does not show that the pathway is active here.
Only part of this genome's gene assignments is listed here.
Class: Metabolism > Amino acid metabolism

## Leucine degradation, leucine => acetoacetate + acetyl-CoA (module M00036, complete in this genome)
Step 1: L-Leucine <=> 4-Methyl-2-oxopentanoate. L-Leucine + 2-Oxoglutarate <=> 4-Methyl-2-oxopentanoate + L-Glutamate (R01090, EC 2.6.1.42). Catalysed by branched-chain amino acid aminotransferase: BCAT1 (135988508).
Step 2: 4-Methyl-2-oxopentanoate + Enzyme N6-(lipoyl)lysine => [Dihydrolipoyllysine-residue (2-methylpropanoyl)transferase] S-(3-methylbutanoyl)dihydrolipoyllysine. 4-Methyl-2-oxopentanoate + Thiamin diphosphate <=> 3-Methyl-1-hydroxybutyl-ThPP + CO2 (R07601, EC 1.2.4.4). Catalysed by 2-oxoisovalerate dehydrogenase E1 component subunit alpha: BCKDHA (136001026); 2-oxoisovalerate dehydrogenase E1 component subunit beta: BCKDHB (135986780). Then: 3-Methyl-1-hydroxybutyl-ThPP + Enzyme N6-(lipoyl)lysine <=> [Dihydrolipoyllysine-residue (2-methylpropanoyl)transferase] S-(3-methylbutanoyl)dihydrolipoyllysine + Thiamin diphosphate (R07602, EC 1.2.4.4). Catalysed by 2-oxoisovalerate dehydrogenase E1 component subunit alpha: BCKDHA; 2-oxoisovalerate dehydrogenase E1 component subunit beta: BCKDHB.
Step 3: [Dihydrolipoyllysine-residue (2-methylpropanoyl)transferase] S-(3-methylbutanoyl)dihydrolipoyllysine => 3-Methylbutanoyl-CoA + Enzyme N6-(dihydrolipoyl)lysine. 3-Methylbutanoyl-CoA + Enzyme N6-(dihydrolipoyl)lysine <=> CoA + [Dihydrolipoyllysine-residue (2-methylpropanoyl)transferase] S-(3-methylbutanoyl)dihydrolipoyllysine (R04097, EC 2.3.1.168). Catalysed by 2-oxoisovalerate dehydrogenase E2 component (dihydrolipoyl transacylase): DBT (136001706).
Step 4: Enzyme N6-(dihydrolipoyl)lysine => Enzyme N6-(lipoyl)lysine. Enzyme N6-(dihydrolipoyl)lysine + NAD+ <=> Enzyme N6-(lipoyl)lysine + NADH + H+ (R07618, EC 1.8.1.4). Catalysed by dihydrolipoyl dehydrogenase: DLD (135997432).
Step 5: From the product of step 3: 3-Methylbutanoyl-CoA => 3-Methylcrotonyl-CoA. 3-Methylbutanoyl-CoA + FAD <=> 3-Methylcrotonyl-CoA + FADH2 (R04095, EC 1.3.8.4, 1.3.8.7). Catalysed by acyl-CoA dehydrogenase: ACADM (136001513); isovaleryl-CoA dehydrogenase: IVD (135989133).
Step 6: 3-Methylcrotonyl-CoA => 3-Methylglutaconyl-CoA. ATP + 3-Methylcrotonyl-CoA + HCO3- <=> ADP + Orthophosphate + 3-Methylglutaconyl-CoA (R04138, EC 6.4.1.4). Catalysed by 3-methylcrotonyl-CoA carboxylase alpha subunit: MCCC1 (135991517); 3-methylcrotonyl-CoA carboxylase beta subunit: MCCC2 (136001701).
Step 7: 3-Methylglutaconyl-CoA <=> (S)-3-Hydroxy-3-methylglutaryl-CoA. (S)-3-Hydroxy-3-methylglutaryl-CoA <=> 3-Methylglutaconyl-CoA + H2O (R02085, EC 4.2.1.18). Catalysed by methylglutaconyl-CoA hydratase: AUH (136001461).
Step 8: (S)-3-Hydroxy-3-methylglutaryl-CoA => Acetoacetate. (S)-3-Hydroxy-3-methylglutaryl-CoA <=> Acetyl-CoA + Acetoacetate (R01360, EC 4.1.3.4). Catalysed by hydroxymethylglutaryl-CoA lyase: HMGCLL1 (135986981), HMGCL (135997756).

## Propanoyl-CoA metabolism, propanoyl-CoA => succinyl-CoA (module M00741, complete in this genome)
Step 1: Propanoyl-CoA => (S)-Methylmalonyl-CoA. ATP + Propanoyl-CoA + HCO3- <=> ADP + Orthophosphate + (S)-Methylmalonyl-CoA (R01859, EC 6.4.1.3). Catalysed by propionyl-CoA carboxylase alpha subunit: PCCA (135990144); propionyl-CoA carboxylase beta subunit: PCCB (135991377).
Step 2: (S)-Methylmalonyl-CoA <=> (R)-Methylmalonyl-CoA. (R)-Methylmalonyl-CoA <=> (S)-Methylmalonyl-CoA (R02765, EC 5.1.99.1). Catalysed by methylmalonyl-CoA/ethylmalonyl-CoA epimerase: MCEE (135992707).
Step 3: (R)-Methylmalonyl-CoA <=> Succinyl-CoA (R00833, EC 5.4.99.2). Catalysed by methylmalonyl-CoA mutase: MMUT (135987304).

## Further reactions
- 3-Methyl-2-oxobutanoic acid + Thiamin diphosphate => 2-Methyl-1-hydroxypropyl-ThPP. 3-Methyl-2-oxobutanoic acid + Thiamin diphosphate <=> 2-Methyl-1-hydroxypropyl-ThPP + CO2 (R07599, EC 1.2.4.4). Catalysed by 2-oxoisovalerate dehydrogenase E1 component subunit alpha: BCKDHA; 2-oxoisovalerate dehydrogenase E1 component subunit beta: BCKDHB.
- 2-Methyl-1-hydroxypropyl-ThPP + Enzyme N6-(lipoyl)lysine <=> [Dihydrolipoyllysine-residue (2-methylpropanoyl)transferase] S-(2-methylpropanoyl)dihydrolipoyllysine + Thiamin diphosphate (R07600, EC 1.2.4.4). Catalysed by 2-oxoisovalerate dehydrogenase E1 component subunit alpha: BCKDHA; 2-oxoisovalerate dehydrogenase E1 component subunit beta: BCKDHB.
- (S)-3-Methyl-2-oxopentanoic acid + Thiamin diphosphate => 2-Methyl-1-hydroxybutyl-ThPP. (S)-3-Methyl-2-oxopentanoic acid + Thiamin diphosphate <=> 2-Methyl-1-hydroxybutyl-ThPP + CO2 (R07603, EC 1.2.4.4). Catalysed by 2-oxoisovalerate dehydrogenase E1 component subunit alpha: BCKDHA; 2-oxoisovalerate dehydrogenase E1 component subunit beta: BCKDHB.
- Enzyme N6-(lipoyl)lysine + 2-Methyl-1-hydroxybutyl-ThPP => [Dihydrolipoyllysine-residue (2-methylpropanoyl)transferase] S-(2-methylbutanoyl)dihydrolipoyllysine + Thiamin diphosphate. 2-Methyl-1-hydroxybutyl-ThPP + Enzyme N6-(lipoyl)lysine <=> [Dihydrolipoyllysine-residue (2-methylpropanoyl)transferase] S-(2-methylbutanoyl)dihydrolipoyllysine + Thiamin diphosphate (R07604, EC 1.2.4.4). Catalysed by 2-oxoisovalerate dehydrogenase E1 component subunit alpha: BCKDHA; 2-oxoisovalerate dehydrogenase E1 component subunit beta: BCKDHB.
- [Dihydrolipoyllysine-residue (2-methylpropanoyl)transferase] S-(2-methylbutanoyl)dihydrolipoyllysine => (S)-2-Methylbutanoyl-CoA + Enzyme N6-(dihydrolipoyl)lysine. (S)-2-Methylbutanoyl-CoA + Enzyme N6-(dihydrolipoyl)lysine <=> CoA + [Dihydrolipoyllysine-residue (2-methylpropanoyl)transferase] S-(2-methylbutanoyl)dihydrolipoyllysine (R03174, EC 2.3.1.168). Catalysed by 2-oxoisovalerate dehydrogenase E2 component (dihydrolipoyl transacylase): DBT.
- (S)-2-Methylbutanoyl-CoA => 2-Methylbut-2-enoyl-CoA. (S)-2-Methylbutanoyl-CoA + Acceptor <=> 2-Methylbut-2-enoyl-CoA + Reduced acceptor (R03172, EC 1.3.8.1, 1.3.8.5, 1.3.8.7). Catalysed by butyryl-CoA dehydrogenase: ACADS (135995386); acyl-CoA dehydrogenase: ACADM; short-chain 2-methylacyl-CoA dehydrogenase: ACADSB (135990750).
- 2-Methylbut-2-enoyl-CoA => (2S,3S)-3-Hydroxy-2-methylbutanoyl-CoA. (2S,3S)-3-Hydroxy-2-methylbutanoyl-CoA <=> 2-Methylbut-2-enoyl-CoA + H2O (R04204, EC 4.2.1.17). Catalysed by enoyl-CoA hydratase: ECHS1 (135990638); enoyl-CoA hydratase / 3-hydroxyacyl-CoA dehydrogenase / 3,2-trans-enoyl-CoA isomerase: EHHADH (135991437); enoyl-CoA hydratase / long-chain 3-hydroxyacyl-CoA dehydrogenase: HADHA (135986775).
- (2S,3S)-3-Hydroxy-2-methylbutanoyl-CoA <=> 2-Methylacetoacetyl-CoA. (2S,3S)-3-Hydroxy-2-methylbutanoyl-CoA + NAD+ <=> 2-Methylacetoacetyl-CoA + NADH + H+ (R04203, EC 1.1.1.178, 1.1.1.35). Catalysed by 3-hydroxyacyl-CoA dehydrogenase: HADH (135988126); enoyl-CoA hydratase / 3-hydroxyacyl-CoA dehydrogenase / 3,2-trans-enoyl-CoA isomerase: EHHADH; 3-hydroxyacyl-CoA dehydrogenase / 3-hydroxy-2-methylbutyryl-CoA dehydrogenase: HSD17B10 (135999750).
- 2-Methylacetoacetyl-CoA => Propanoyl-CoA + Acetyl-CoA. Propanoyl-CoA + Acetyl-CoA <=> CoA + 2-Methylacetoacetyl-CoA (R00927, EC 2.3.1.16). Catalysed by acetyl-CoA acyltransferase 2: ACAA2 (136002232); acetyl-CoA acyltransferase: HADHB (135986742); acetyl-CoA acyltransferase 1: ACAA1 (135984895).
- Acetyl-CoA <=> Acetoacetyl-CoA. 2 Acetyl-CoA <=> CoA + Acetoacetyl-CoA (R00238, EC 2.3.1.16, 2.3.1.9). Catalysed by acetyl-CoA C-acetyltransferase: ACAT1 (135985731), ACAT2 (135986896); acetyl-CoA acyltransferase 2: ACAA2; acetyl-CoA acyltransferase: HADHB; acetyl-CoA acyltransferase 1: ACAA1.
- Acetyl-CoA + Acetoacetyl-CoA => (S)-3-Hydroxy-3-methylglutaryl-CoA. (S)-3-Hydroxy-3-methylglutaryl-CoA + CoA <=> Acetyl-CoA + H2O + Acetoacetyl-CoA (R01978, EC 2.3.3.10). Catalysed by hydroxymethylglutaryl-CoA synthase: HMGCS2 (135996819), HMGCS1 (136002044).
- [Dihydrolipoyllysine-residue (2-methylpropanoyl)transferase] S-(2-methylpropanoyl)dihydrolipoyllysine => 2-Methylpropanoyl-CoA + Enzyme N6-(dihydrolipoyl)lysine. 2-Methylpropanoyl-CoA + Enzyme N6-(dihydrolipoyl)lysine <=> CoA + [Dihydrolipoyllysine-residue (2-methylpropanoyl)transferase] S-(2-methylpropanoyl)dihydrolipoyllysine (R02662, EC 2.3.1.168). Catalysed by 2-oxoisovalerate dehydrogenase E2 component (dihydrolipoyl transacylase): DBT.
- 2-Methylpropanoyl-CoA => 2-Methylprop-2-enoyl-CoA. 2-Methylpropanoyl-CoA + Acceptor <=> 2-Methylprop-2-enoyl-CoA + Reduced acceptor (R02661, EC 1.3.8.1, 1.3.8.5, 1.3.8.7, 1.3.99.-). Catalysed by butyryl-CoA dehydrogenase: ACADS; acyl-CoA dehydrogenase: ACADM; short-chain 2-methylacyl-CoA dehydrogenase: ACADSB; isobutyryl-CoA dehydrogenase: ACAD8 (135998863).
- 2-Methylprop-2-enoyl-CoA => (S)-3-Hydroxyisobutyryl-CoA. 2-Methylprop-2-enoyl-CoA + H2O <=> (S)-3-Hydroxyisobutyryl-CoA (R04224, EC 4.2.1.17). Catalysed by enoyl-CoA hydratase: ECHS1; enoyl-CoA hydratase / 3-hydroxyacyl-CoA dehydrogenase / 3,2-trans-enoyl-CoA isomerase: EHHADH; enoyl-CoA hydratase / long-chain 3-hydroxyacyl-CoA dehydrogenase: HADHA.
- (S)-3-Hydroxyisobutyryl-CoA => (S)-3-Hydroxyisobutyrate. (S)-3-Hydroxyisobutyryl-CoA + H2O <=> CoA + (S)-3-Hydroxyisobutyrate (R05064, EC 3.1.2.4). Catalysed by 3-hydroxyisobutyryl-CoA hydrolase: HIBCH (135990542).
- (S)-3-Hydroxyisobutyrate <=> (S)-Methylmalonate semialdehyde. (S)-3-Hydroxyisobutyrate + NAD+ <=> (S)-Methylmalonate semialdehyde + NADH + H+ (R05066, EC 1.1.1.31). Catalysed by 3-hydroxyisobutyrate dehydrogenase: HIBADH (135986233).
- (S)-Methylmalonate semialdehyde => Methylmalonate. (S)-Methylmalonate semialdehyde + NAD+ + H2O <=> Methylmalonate + NADH + H+ (R03869, EC 1.2.1.3). Catalysed by aldehyde dehydrogenase family 9 member A1: ALDH9A1 (135996765); aldehyde dehydrogenase family 7 member A1: ALDH7A1 (136001938).
- Methylmalonate => (R)-Methylmalonyl-CoA. Methylmalonate + CoA + ATP <=> (R)-Methylmalonyl-CoA + AMP + Diphosphate (R03383, EC 6.2.1.-). Catalysed by malonyl-CoA/methylmalonyl-CoA synthetase: ACSF3 (135991837).
- (S)-Methylmalonate semialdehyde => Methylmalonate. Methylmalonate + Hydrogen peroxide <=> (S)-Methylmalonate semialdehyde + Oxygen + H2O (R03871, EC 1.2.3.1). Catalysed by aldehyde oxidase: AOX1 (135990059).
- 3-Methylcrotonyl-CoA <=> 3-Hydroxyisovaleryl-CoA. 3-Hydroxyisovaleryl-CoA <=> 3-Methylcrotonyl-CoA + H2O (R04137, EC 4.2.1.17). Catalysed by enoyl-CoA hydratase: ECHS1; enoyl-CoA hydratase / 3-hydroxyacyl-CoA dehydrogenase / 3,2-trans-enoyl-CoA isomerase: EHHADH; enoyl-CoA hydratase / long-chain 3-hydroxyacyl-CoA dehydrogenase: HADHA.
- Acetoacetate <=> Acetoacetyl-CoA. Succinyl-CoA + Acetoacetate <=> Succinate + Acetoacetyl-CoA (R00410, EC 2.8.3.5). Catalysed by 3-oxoacid CoA-transferase: OXCT1 (136001730).
- Acetoacetate => Acetoacetyl-CoA. ATP + Acetoacetate + CoA <=> AMP + Diphosphate + Acetoacetyl-CoA (R01357, EC 6.2.1.16). Catalysed by acetoacetyl-CoA synthetase: AACS (135995158).
- L-Valine <=> 3-Methyl-2-oxobutanoic acid. L-Valine + 2-Oxoglutarate <=> 3-Methyl-2-oxobutanoic acid + L-Glutamate (R01214, EC 2.6.1.42). Catalysed by branched-chain amino acid aminotransferase: BCAT1.
- (R)-3-Amino-2-methylpropanoate <=> 2-Methyl-3-oxopropanoate. (R)-3-Amino-2-methylpropanoate + Pyruvate <=> 2-Methyl-3-oxopropanoate + L-Alanine (R02050, EC 2.6.1.40). Catalysed by alanine-glyoxylate transaminase / (R)-3-amino-2-methylpropionate-pyruvate transaminase: AGXT2 (136001448).
- 2-Methyl-3-oxopropanoate => Propanoyl-CoA. 2-Methyl-3-oxopropanoate + CoA + NAD+ <=> Propanoyl-CoA + CO2 + NADH + H+ (R00922, EC 1.2.1.27). Catalysed by malonate-semialdehyde dehydrogenase (acetylating) / methylmalonate-semialdehyde dehydrogenase: ALDH6A1 (135989339).
- L-Isoleucine => (S)-3-Methyl-2-oxopentanoic acid. L-Isoleucine + H2O + Oxygen <=> (S)-3-Methyl-2-oxopentanoic acid + Ammonia + Hydrogen peroxide (R02197, EC 1.4.3.2). Catalysed by L-amino-acid oxidase: IL4I1 (136000813).
- L-Isoleucine <=> (S)-3-Methyl-2-oxopentanoic acid. L-Isoleucine + 2-Oxoglutarate <=> (S)-3-Methyl-2-oxopentanoic acid + L-Glutamate (R02199, EC 2.6.1.42). Catalysed by branched-chain amino acid aminotransferase: BCAT1.
- L-3-Aminoisobutanoate <=> (S)-Methylmalonate semialdehyde. L-3-Aminoisobutanoate + 2-Oxoglutarate <=> (S)-Methylmalonate semialdehyde + L-Glutamate (R04188, EC 2.6.1.22). Catalysed by 4-aminobutyrate aminotransferase / (S)-3-amino-2-methylpropionate transaminase: ABAT (135994250).

## Modules complete in this genome
- Leucine degradation, leucine => acetoacetate + acetyl-CoA (M00036)
- Propanoyl-CoA metabolism, propanoyl-CoA => succinyl-CoA (M00741)
